Vitamin B6 metabolism - Henckelia pumila
KEGG pathway hpum00750
Organism: Henckelia pumila (Eukaryotes > Plants > Eudicots > African violet family)
Derived from the reference map by orthology, which does not show that the pathway is active here.
Only part of this genome's gene assignments is listed here.
Class: Metabolism > Metabolism of cofactors and vitamins

## Reactions
2-Oxo-3-hydroxy-4-phosphobutanoate <=> O-Phospho-4-hydroxy-L-threonine. O-Phospho-4-hydroxy-L-threonine + 2-Oxoglutarate <=> 2-Oxo-3-hydroxy-4-phosphobutanoate + L-Glutamate (R05085, EC 2.6.1.52). Catalysed by phosphoserine aminotransferase: 140890719.
Pyridoxine phosphate => Pyridoxal phosphate. Pyridoxine phosphate + Oxygen <=> Hydrogen peroxide + Pyridoxal phosphate (R00278, EC 1.4.3.5). Catalysed by pyridoxal 5'-phosphate synthase / NAD(P)H-hydrate epimerase: 140863457.
D-Ribose 5-phosphate + D-Glyceraldehyde 3-phosphate + L-Glutamine => Pyridoxal phosphate. D-Ribose 5-phosphate + D-Glyceraldehyde 3-phosphate + L-Glutamine <=> Pyridoxal phosphate + L-Glutamate + 3 H2O + Orthophosphate (R10089, EC 4.3.3.6). Catalysed by pyridoxal 5'-phosphate synthase pdxS subunit: 140881444; pyridoxal 5'-phosphate synthase pdxT subunit: 140890876.
Pyridoxine <=> Pyridoxal. Pyridoxine + NADP+ <=> Pyridoxal + NADPH + H+ (R01708, EC 1.1.1.65). Catalysed by pyridoxine 4-dehydrogenase: 140863042.
Pyridoxal => Pyridoxal phosphate. ATP + Pyridoxal <=> ADP + Pyridoxal phosphate (R00174, EC 2.7.1.35). Catalysed by pyridoxine kinase: 140886479.
Pyridoxine <=> Pyridoxal. Pyridoxine + Oxygen <=> Pyridoxal + Hydrogen peroxide (R01711, EC 1.4.3.5). Catalysed by pyridoxal 5'-phosphate synthase / NAD(P)H-hydrate epimerase: 140863457.
Pyridoxine => Pyridoxine phosphate. ATP + Pyridoxine <=> ADP + Pyridoxine phosphate (R01909, EC 2.7.1.35). Catalysed by pyridoxine kinase: 140886479.
Pyridoxamine phosphate => Pyridoxal phosphate. Pyridoxamine phosphate + H2O + Oxygen <=> Pyridoxal phosphate + Ammonia + Hydrogen peroxide (R00277, EC 1.4.3.5). Catalysed by pyridoxal 5'-phosphate synthase / NAD(P)H-hydrate epimerase: 140863457.
Pyridoxamine <=> Pyridoxal. Pyridoxamine + H2O + Oxygen <=> Pyridoxal + Ammonia + Hydrogen peroxide (R01710, EC 1.4.3.5). Catalysed by pyridoxal 5'-phosphate synthase / NAD(P)H-hydrate epimerase: 140863457.
Pyridoxamine => Pyridoxamine phosphate. ATP + Pyridoxamine <=> ADP + Pyridoxamine phosphate (R02493, EC 2.7.1.35). Catalysed by pyridoxine kinase: 140886479.

## Modules complete in this genome
Pyridoxal phosphate biosynthesis, R5P + glyceraldehyde-3P + glutamine => pyridoxal-P (M00916)
